Organism: Glycine max
Source: PlantRegMap
Method: promoter scan with the factor's binding motif, no further support

Genes with the motif in their promoter (583):
Glyma.05G208100 Glyma.05G043500 Glyma.08G313800 Glyma.09G090200 Glyma.16G018800 Glyma.10G122800 Glyma.02G186100 Glyma.18G086700 Glyma.19G244300 Glyma.10G201200 Glyma.09G209500 Glyma.10G084400 Glyma.15G095200 Glyma.08G348300 Glyma.20G038500 Glyma.06G261100 Glyma.05G096300 Glyma.05G168200 Glyma.U040600 Glyma.19G238700 Glyma.01G177900 Glyma.02G258900 Glyma.06G093800 Glyma.08G255700 Glyma.16G212600
Glyma.07G268400 Glyma.02G245700 Glyma.19G037800 Glyma.01G075400 Glyma.17G070100 Glyma.15G185300 Glyma.04G001400 Glyma.04G138600 Glyma.18G013200 Glyma.20G241600 Glyma.06G311700 Glyma.07G066500 Glyma.18G257900 Glyma.16G210600 Glyma.06G093700 Glyma.13G208700 Glyma.02G134000 Glyma.08G096600 Glyma.02G307300 Glyma.15G214700 Glyma.19G215400 Glyma.17G035100 Glyma.19G050900 Glyma.09G107900 Glyma.07G177600
Glyma.16G127900 Glyma.19G212100 Glyma.08G352100 Glyma.06G169200 Glyma.08G234500 Glyma.12G025300 Glyma.09G051600 Glyma.06G166700 Glyma.13G144400 Glyma.13G185600 Glyma.17G218600 Glyma.07G155600 Glyma.05G021300 Glyma.10G050100 Glyma.08G009800 Glyma.13G043600 Glyma.12G090600 Glyma.09G173900 Glyma.10G091000 Glyma.20G011000 Glyma.12G146000 Glyma.15G086500 Glyma.05G215900 Glyma.11G070700 Glyma.13G272400
Glyma.12G150800 Glyma.U026900 Glyma.04G243000 Glyma.13G358700 Glyma.20G190000 Glyma.06G103400 Glyma.13G257600 Glyma.08G064200 Glyma.11G091000 Glyma.07G175800 Glyma.03G133200 Glyma.01G233200 Glyma.17G180300 Glyma.09G179100 Glyma.09G035300 Glyma.11G094900 Glyma.06G107800 Glyma.01G058600 Glyma.08G039800 Glyma.06G163000 Glyma.02G219700 Glyma.14G122700 Glyma.19G162100 Glyma.10G070500 Glyma.11G226400
Glyma.12G104300 Glyma.19G163100 Glyma.16G082100 Glyma.07G213200 Glyma.03G204900 Glyma.13G340500 Glyma.09G062100 Glyma.06G256700 Glyma.02G283300 Glyma.05G246200 Glyma.01G125000 Glyma.07G192800 Glyma.18G109900 Glyma.11G017600 Glyma.19G216400 Glyma.20G159700 Glyma.08G126600 Glyma.16G171300 Glyma.18G048500 Glyma.03G049600 Glyma.15G226200 Glyma.16G101800 Glyma.13G118000 Glyma.20G138900 Glyma.14G009100
Glyma.U008300 Glyma.18G085900 Glyma.19G151600 Glyma.09G237100 Glyma.15G030400 Glyma.16G155200 Glyma.03G048500 Glyma.10G238000 Glyma.12G027300 Glyma.12G026500 Glyma.04G017200 Glyma.06G215000 Glyma.07G260400 Glyma.14G035800 Glyma.02G150000 Glyma.04G146900 Glyma.05G205800 Glyma.09G099200 Glyma.04G064900 Glyma.07G050100 Glyma.01G136400 Glyma.13G105800 Glyma.14G063400 Glyma.09G070900 Glyma.20G207600
Glyma.02G296000 Glyma.18G174800 Glyma.17G038000 Glyma.04G003400 Glyma.01G168300 Glyma.18G133100 Glyma.18G249400 Glyma.02G078600 Glyma.09G065600 Glyma.04G092000 Glyma.18G062200 Glyma.07G151800 Glyma.16G095800 Glyma.19G186700 Glyma.03G203400 Glyma.03G107600 Glyma.15G039200 Glyma.07G233000 Glyma.06G057100 Glyma.15G225700 Glyma.11G175500 Glyma.01G180900 Glyma.15G172500 Glyma.02G145300 Glyma.03G042500
Glyma.09G040800 Glyma.04G179200 Glyma.02G095900 Glyma.03G249400 Glyma.06G208800 Glyma.16G150200 Glyma.20G137400 Glyma.02G094000 Glyma.07G065400 Glyma.05G087600 Glyma.07G076400 Glyma.03G260500 Glyma.16G033700 Glyma.03G025400 Glyma.13G092400 Glyma.10G062400 Glyma.06G290400 Glyma.05G193200 Glyma.10G146000 Glyma.03G240900 Glyma.20G165600 Glyma.19G096900 Glyma.20G119400 Glyma.05G125200 Glyma.19G166800
Glyma.18G291100 Glyma.12G159600 Glyma.07G189400 Glyma.11G217100 Glyma.02G053000 Glyma.17G024400 Glyma.13G265300 Glyma.13G049500 Glyma.02G225200 Glyma.20G128100 Glyma.02G233900 Glyma.18G144700 Glyma.07G221800 Glyma.06G043200 Glyma.12G113900 Glyma.01G141100 Glyma.10G205500 Glyma.16G050600 Glyma.14G056100 Glyma.07G178700 Glyma.14G155500 Glyma.06G057200 Glyma.19G212800 Glyma.12G081700 Glyma.06G138400
Glyma.14G143200 Glyma.14G165500 Glyma.01G199700 Glyma.19G053500 Glyma.07G248300 Glyma.10G121800 Glyma.02G092500 Glyma.05G096600 Glyma.05G241100 Glyma.10G050400 Glyma.19G239000 Glyma.01G189200 Glyma.01G107600 Glyma.19G202300 Glyma.16G052500 Glyma.10G295200 Glyma.10G250400 Glyma.07G212800 Glyma.01G122700 Glyma.18G179500 Glyma.15G198600 Glyma.13G223100 Glyma.20G219700 Glyma.01G059100 Glyma.15G164900
Glyma.15G171800 Glyma.06G304100 Glyma.17G093100 Glyma.08G228200 Glyma.10G128500 Glyma.18G238300 Glyma.07G268300 Glyma.06G120400 Glyma.20G155900 Glyma.08G132100 Glyma.03G168100 Glyma.06G122300 Glyma.04G147200 Glyma.20G116400 Glyma.02G059700 Glyma.07G079900 Glyma.11G081900 Glyma.08G352200 Glyma.10G082700 Glyma.14G159200 Glyma.10G046900 Glyma.18G223900 Glyma.09G099100 Glyma.12G086400 Glyma.18G127100
Glyma.10G234600 Glyma.02G067500 Glyma.07G028600 Glyma.06G289200 Glyma.20G097600 Glyma.14G150100 Glyma.07G140100 Glyma.17G177400 Glyma.18G039700 Glyma.16G212400 Glyma.18G278600 Glyma.15G268400 Glyma.09G073300 Glyma.05G116300 Glyma.12G056300 Glyma.06G173600 Glyma.01G144100 Glyma.07G173600 Glyma.14G104900 Glyma.12G176900 Glyma.08G307800 Glyma.12G083700 Glyma.09G077500 Glyma.20G243000 Glyma.18G090700
Glyma.02G276400 Glyma.02G010800 Glyma.11G230300 Glyma.02G132500 Glyma.19G100100 Glyma.05G051400 Glyma.08G320100 Glyma.05G146600 Glyma.18G141500 Glyma.15G002700 Glyma.05G144900 Glyma.04G214300 Glyma.17G168400 Glyma.13G132600 Glyma.07G004700 Glyma.15G111500 Glyma.17G038500 Glyma.05G051500 Glyma.13G139100 Glyma.18G090600 Glyma.04G058500 Glyma.18G017700 Glyma.09G150100 Glyma.08G123300 Glyma.04G016700
Glyma.08G117400 Glyma.13G222000 Glyma.14G179000 Glyma.07G043700 Glyma.08G358000 Glyma.11G004800 Glyma.12G082000 Glyma.03G162800 Glyma.09G005100 Glyma.08G119000 Glyma.19G080800 Glyma.07G233800 Glyma.01G142800 Glyma.03G101800 Glyma.03G053600 Glyma.07G076200 Glyma.09G014000 Glyma.13G229600 Glyma.03G169900 Glyma.18G051400 Glyma.05G148700 Glyma.01G092600 Glyma.04G060100 Glyma.18G256600 Glyma.20G243800
Glyma.09G239600 Glyma.09G003800 Glyma.11G159100 Glyma.20G126100 Glyma.14G084300 Glyma.10G186900 Glyma.11G122400 Glyma.05G231600 Glyma.13G117900 Glyma.16G143700 Glyma.10G231100 Glyma.U025500 Glyma.07G224900 Glyma.08G249600 Glyma.07G260600 Glyma.16G144400 Glyma.14G114700 Glyma.13G002500 Glyma.13G139800 Glyma.06G019500 Glyma.16G026100 Glyma.18G298300 Glyma.15G246100 Glyma.04G231900 Glyma.16G072600
Glyma.10G293400 Glyma.01G153000 Glyma.20G028200 Glyma.15G176100 Glyma.15G171600 Glyma.17G007000 Glyma.13G245200 Glyma.02G130400 Glyma.07G031600 Glyma.17G118400 Glyma.02G155300 Glyma.04G195700 Glyma.07G193800 Glyma.12G117800 Glyma.03G048300 Glyma.13G158400 Glyma.11G006700 Glyma.10G025600 Glyma.14G190700 Glyma.20G021900 Glyma.16G031400 Glyma.15G206200 Glyma.17G103500 Glyma.18G016700 Glyma.03G122600
Glyma.15G213600 Glyma.07G094900 Glyma.03G231000 Glyma.19G175200 Glyma.05G222400 Glyma.08G131200 Glyma.14G121200 Glyma.07G064200 Glyma.01G047600 Glyma.16G004500 Glyma.20G054500 Glyma.04G225900 Glyma.18G129500 Glyma.08G367100 Glyma.06G005500 Glyma.05G047900 Glyma.08G265100 Glyma.13G206900 Glyma.02G052100 Glyma.16G149200 Glyma.16G211200 Glyma.10G093600 Glyma.07G188800 Glyma.05G179300 Glyma.20G043400
Glyma.16G012500 Glyma.18G109200 Glyma.04G012000 Glyma.08G211800 Glyma.05G202500 Glyma.10G084000 Glyma.17G057600 Glyma.18G089000 Glyma.02G120400 Glyma.08G299100 Glyma.07G000200 Glyma.01G026300 Glyma.15G247900 Glyma.02G001400 Glyma.14G126100 Glyma.04G195300 Glyma.06G228600 Glyma.03G016200 Glyma.04G111200 Glyma.17G120400 Glyma.08G269200 Glyma.18G088800 Glyma.05G242100 Glyma.04G174500 Glyma.14G095300
Glyma.12G029900 Glyma.15G124900 Glyma.15G200700 Glyma.17G137500 Glyma.08G002000 Glyma.19G098900 Glyma.19G010600 Glyma.20G164600 Glyma.18G260400 Glyma.20G193500 Glyma.20G062500 Glyma.14G195100 Glyma.08G265400 Glyma.13G196000 Glyma.17G206100 Glyma.06G055900 Glyma.08G218100 Glyma.05G173900 Glyma.19G227500 Glyma.19G051000 Glyma.01G163600 Glyma.04G242900 Glyma.15G086800 Glyma.13G034500 Glyma.19G238400
Glyma.06G307600 Glyma.01G176800 Glyma.10G269800 Glyma.03G218200 Glyma.09G200100 Glyma.20G236700 Glyma.18G130300 Glyma.08G119200 Glyma.09G069900 Glyma.01G179900 Glyma.16G041800 Glyma.19G135000 Glyma.11G063200 Glyma.03G220900 Glyma.10G209400 Glyma.12G210400 Glyma.20G051600 Glyma.01G074800 Glyma.13G272200 Glyma.03G045900 Glyma.02G018500 Glyma.06G099600 Glyma.17G013400 Glyma.01G207600 Glyma.19G236900
Glyma.04G061100 Glyma.02G087600 Glyma.11G111800 Glyma.03G218600 Glyma.15G086700 Glyma.09G254800 Glyma.05G034300 Glyma.17G155300 Glyma.11G053000 Glyma.03G057800 Glyma.02G177600 Glyma.19G215900 Glyma.13G357600 Glyma.08G275600 Glyma.07G262400 Glyma.20G159600 Glyma.20G036600 Glyma.18G271500 Glyma.05G032800 Glyma.18G180600 Glyma.14G108300 Glyma.20G044700 Glyma.11G077000 Glyma.12G149300 Glyma.20G189600
Glyma.07G037100 Glyma.13G343900 Glyma.20G020300 Glyma.18G087500 Glyma.16G160700 Glyma.11G239700 Glyma.16G194000 Glyma.19G107200 Glyma.10G067500 Glyma.15G177900 Glyma.03G213500 Glyma.08G325000 Glyma.10G128100 Glyma.07G066300 Glyma.10G262900 Glyma.12G080200 Glyma.02G005700 Glyma.05G233200 Glyma.19G182500 Glyma.19G259200 Glyma.11G018600 Glyma.14G082200 Glyma.08G014800 Glyma.04G100100 Glyma.02G216000
Glyma.01G178100 Glyma.04G167600 Glyma.20G049000 Glyma.13G073900 Glyma.17G207900 Glyma.09G046700 Glyma.19G219600 Glyma.07G260500 Glyma.06G317300 Glyma.01G208400 Glyma.20G196900 Glyma.12G132200 Glyma.12G040900 Glyma.10G297500 Glyma.05G206300 Glyma.01G091400 Glyma.20G166900 Glyma.07G098100 Glyma.16G147700 Glyma.06G024000 Glyma.13G248400 Glyma.02G036700 Glyma.09G075200 Glyma.04G091900 Glyma.16G210200
Glyma.04G083200 Glyma.16G092800 Glyma.04G198700 Glyma.17G255000 Glyma.18G155000 Glyma.06G066100 Glyma.14G146300 Glyma.16G052600

Regulon: Glyma.18G081200 targets
